Menaquinone biosynthesis in Candidatus Reidiella endopervernicosa

Genome GCF_013343005.1 (Gammaproteobacteria); 4 of 12 orthologous groups present.

- MenH, 2-succinyl-6-hydroxy-2,4-cyclohexadiene-1-carboxylate synthase (COG0596; EC 4.2.99.20): HUE57_RS01040 (WP_078483080.1, 316 aa), HUE57_RS05005 (WP_078482080.1, 254 aa)
- MenE/FadK, O-succinylbenzoic acid-CoA ligase (COG0318; EC 6.2.1.26): HUE57_RS16745 (WP_236725709.1, 524 aa)
- FadM, 1,4-dihydroxy-2-naphthoyl-CoA hydrolase (COG0824; EC 3.1.2.28): HUE57_RS15135 (WP_078483744.1, 134 aa)
- MenA, 1,4-dihydroxy-2-naphthoate polyprenyltransferase (COG1575; EC 2.5.1.74): HUE57_RS05160 (WP_078482111.1, 306 aa)
Not found in this genome: MenF (COG1169), MenD (COG1165), MenC (COG1441), MenB (COG0447), MqnA (COG1427), Add (COG1816), MtnN (COG0775), MqnD (COG2107)
